Organism: Marinomonas fungiae. Proteins placed by automatic annotation (unreviewed entries).

Member: molybdopterin synthase (EC 2.8.1.12). Genes: Ga0061065_103321 (A0A0K6IK28)
  2 [molybdopterin-synthase sulfur-carrier protein]-C-terminal-Gly-aminoethanethioate + cyclic pyranopterin phosphate + H2O = molybdopterin + 2 [molybdopterin-synthase sulfur-carrier protein]-C-terminal Gly-Gly + 2 H(+) [RHEA:26333]
Member: molybdopterin molybdotransferase (EC 2.10.1.1). Genes: Ga0061065_102472 (A0A0K6IJ52)
  adenylyl-molybdopterin + molybdate = Mo-molybdopterin + AMP + H(+) [RHEA:35047]
Member: GTP 3',8-cyclase (EC 4.1.99.22). Genes: moaA (Ga0061065_102474, A0A0K6IIJ9)
  GTP + AH2 + S-adenosyl-L-methionine = (8S)-3',8-cyclo-7,8-dihydroguanosine 5'-triphosphate + 5'-deoxyadenosine + L-methionine + A + H(+) [RHEA:49576]
Member: cyclic pyranopterin monophosphate synthase (EC 4.6.1.17). Genes: moaC (Ga0061065_103319, A0A0K6IK36)
  (8S)-3',8-cyclo-7,8-dihydroguanosine 5'-triphosphate = cyclic pyranopterin phosphate + diphosphate [RHEA:49580]
Other members. Genes: Ga0061065_102473 (A0A0K6IJ82)

Pathway: molybdopterin biosynthesis (cofactor biosynthesis) in Marinomonas fungiae.
